phenylethanol biosynthesis

Organism: Drosophila melanogaster
Source: FlyCyc (gene list; steps from MetaCyc) (computationally predicted pathway/genome database)

Steps:
1. L-phenylalanine + H+ => 2-phenylethylamine + CO2 (EC 4.1.1.28, 4.1.1.53; PHENYLALANINE-DECARBOXYLASE-RXN)
2. 2-phenylethylamine + dioxygen + H2O => phenylacetaldehyde + ammonium + hydrogen peroxide (EC 1.4.3.21, 1.4.3.4; RXN-10817; location: periplasm (sensu Gram-negative Bacteria), cytosol)
3. H+ + L-phenylalanine + dioxygen + H2O => phenylacetaldehyde + ammonium + hydrogen peroxide + CO2 (EC 4.1.1.109; RXN-8990)
4. phenylacetaldehyde + NADPH + H+ => 2-phenylethanol + NADP+ (EC 1.1.1; RXN-13536)
   follows step 2
5. H+ + phenylacetaldehyde + NADH <=> 2-phenylethanol + NAD+ (EC 1.1.1.1; RXN-7700)
   follows step 3, 2

Genes (4): Fbp2, Adh, CG18814, Adhr

Identifier: PWY-5751
Synonyms: phenyacetaldehyde biosynthesis; phenylacetaldehyde and phenylethanol biosynthesis
Pathway class: Aromatic Compound Biosynthesis; Phenylpropanoid Derivative Biosynthesis
Expected taxonomic range: Viridiplantae; cellular organisms
References: PMID 16766535, 16469917, 17928708, 16698923, 17644147, 10799553

Summary (from the reference record of this pathway):
Plant volatiles contribute to aroma, flavor and scents of plants. [PMID 16469917]. They are produced by the terminal branches of primary metabolic pathways. A single reaction and enzyme can convert a primary metabolite into a volatile compound. phenylacetaldehyde and 2-phenylethanol are two such aroma volatiles derived from phenylalanine [PMID 16698923]. Both compounds have pleasant fruity, floral smells and are major contributors of scent in many flowers. phenylacetaldehyde is the major scent volatile of hyacinth and lilac. 2-phenylethanol is the major aroma volatile associated with roses [PMID 17644147]. In tomato, both these compounds are a big impact on the fruit's flavor and the rapid interconversion of phenylacetaldehyde to 2-phenylethanol in vivo has been demonstrated [PMID 16698923]. They also act as powerful insect attractants and each attracts different sets of pollinating and predatory insects.

While the biosynthetic route of 2-phenylethanol production via 2-phenylethylamine and phenylacetaldehyde has experimental support [PMID 16698923] [PMID 16766535] [PMID 17928708] the proposed route via (E)-phenylacetaldehyde oxime so far lacks identified enzymes and genes in the Solanecea or other plants. However, a corresponding protein converting L-phenylalanine into (E)-phenylacetaldehyde oxime has been identified and characterized in Arabidopsis [PMID 10799553] and the formation of (E)-phenylacetaldehyde oxime has also been reported in rose [Hayashi04]. In addition the fast conversion of (Z)-phenylacetaldehyde oxime into 2-phenylethanol was observed in rose petals emphasizing the possible occurrence of this metabolic pathway in plants [PMID 17928708].

Despite the multiple roles these compounds play, little is known about their biosynthesis in plants. In yeast, 2-phenylethanol is produced from phenylalanine via phenylpyruvate and phenylacetaldehyde [PMID 17928708]. In petunia and tomato, the biosynthesis of 2-phenylethanol appears to have evolved into distinct pathways. The tomato enzymes catalyze the simple conversion of phenylalanine to 2-phenylethylamine, whereas the petunia enzyme is a complex one and catalyzes the efficient coupling of phenylalanine decarboxylation to oxidation, generating phenylacetaldehyde, ammonia, hydrogen peroxide and CO2 in stoichiometric amounts [PMID 16766535].
